One subsystem of EMBL GEMs Lysobacter defluvii IMMIB APB 9 DSM 18482, a genome-scale metabolic model of Lysobacter defluvii IMMIB APB 9 DSM 18482: 7 reactions and 7 genes.
The model file names no subsystems; reactions are grouped by the subsystem or pathway that their identifiers have in BiGG, VMH, KEGG or MetaCyc, so a group may be only a fragment of its pathway.

1. Benzoate 1,2-dioxygenase, EC 1.14.12.10
   H+ + NADH + O2 + Benzoate → NAD+ + Cis-1,2-Dihydroxycyclohexa-3,5-diene-1-carboxylate  (cytosol)

2. 1,2-dihydrodihydroxybenzoate dehydrogenase, EC 1.3.1.25
   NAD+ + Cis-1,2-Dihydroxycyclohexa-3,5-diene-1-carboxylate → CO2 + NADH + Catechol  (cytosol)

3. Catechol 1,2-dioxygenase;, EC 1.13.11.1
   O2 + Catechol → 2 H+ + Cis,cis-Muconate  (cytosol)
   Genes: WP_027069641.1

4. Muconate cycloisomerase, EC 5.5.1.1
   H+ + Cis,cis-Muconate ⇌ Mucolactone  (cytosol)
   Genes: WP_027068653.1 or WP_027069643.1

5. Mucolactone isomerase, EC 5.3.3.4
   Mucolactone ⇌ 5-Oxo-4,5-dihydrofuran-2-acetate  (cytosol)
   Genes: WP_027069642.1

6. 3-oxoadipate enol-lactone hydrolase, EC 3.1.1.24
   H2O + 5-Oxo-4,5-dihydrofuran-2-acetate → H+ + 3-Oxoadipate  (cytosol)
   Genes: WP_027069637.1

7. 3-oxoadipate CoA-transferase, EC 2.8.3.6
   Succinyl-CoA + 3-Oxoadipate → 3-Oxoadipyl-CoA + Succinate  (cytosol)
   Genes: WP_027069639.1 and WP_027069640.1

Subsystem: Aromatic Compounds Degradation, B Ketoadipate pathway